A KEGG organism pathway
Organism: Neokomagataea tanensis (Prokaryotes > Bacteria > Alphaproteobacteria > Neokomagataea)
Derived from the reference map by orthology, which does not show that the pathway is active here.

## Reactions
  2-Hydroxy-2,4-pentadienoate => 4-Hydroxy-2-oxopentanoate. 2-Hydroxy-2,4-pentadienoate + H2O <=> 4-Hydroxy-2-oxopentanoate (R02601, EC 4.2.1.80). Catalysed by 2-keto-4-pentenoate hydratase: D5366_09840.
  Phenylpyruvate <=> L-Phenylalanine. L-Phenylalanine + 2-Oxoglutarate <=> Phenylpyruvate + L-Glutamate (R00694, EC 2.6.1.1, 2.6.1.57, 2.6.1.9). Catalysed by aspartate aminotransferase: D5366_10050, D5366_01480, D5366_01485; histidinol-phosphate aminotransferase: D5366_10585, D5366_09025; aromatic-amino-acid transaminase: D5366_08875.
  D-Phenylalanine => Phenylpyruvate. D-Phenylalanine + H2O + Quinone <=> Phenylpyruvate + Ammonia + Hydroquinone (R01374, EC 1.4.5.1). Catalysed by D-amino-acid dehydrogenase: D5366_08075.
  L-Phenylalanine => 2-Phenylacetamide. L-Phenylalanine + Oxygen <=> 2-Phenylacetamide + CO2 (R00698, EC 1.11.1.21). Catalysed by catalase-peroxidase: katG (D5366_04605).

Name of this pathway: Phenylalanine metabolism - Neokomagataea tanensis
KEGG pathway ntn00360
Class: Metabolism > Amino acid metabolism
